UMP biosynthesis via de novo pathway in Litorilituus sediminis

Class: Pyrimidine metabolism. Proteins placed by automatic annotation (unreviewed entries).

Sub-pathway: (S)-dihydroorotate from bicarbonate
Step 1 of 3: carbamoyl-phosphate synthase (glutamine-hydrolyzing) (EC 6.3.5.5); glutaminase (EC 3.5.1.2). Genes: carA (EMK97_00190, A0A4P6P0B0)
  hydrogencarbonate + L-glutamine + 2 ATP + H2O = carbamoyl phosphate + L-glutamate + 2 ADP + phosphate + 2 H(+) [RHEA:18633]
  L-glutamine + H2O = L-glutamate + NH4(+) [RHEA:15889]
Step 1 of 3: carbamoyl-phosphate synthase (glutamine-hydrolyzing) (EC 6.3.5.5); carbamoyl-phosphate synthase (ammonia) (EC 6.3.4.16). Genes: carB (EMK97_00195, A0A4P6P4M5)
  hydrogencarbonate + L-glutamine + 2 ATP + H2O = carbamoyl phosphate + L-glutamate + 2 ADP + phosphate + 2 H(+) [RHEA:18633]
  hydrogencarbonate + NH4(+) + 2 ATP = carbamoyl phosphate + 2 ADP + phosphate + 2 H(+) [RHEA:18029]
Step 2 of 3: aspartate carbamoyltransferase (EC 2.1.3.2). Genes: EMK97_13030 (A0A4P6P570)
  carbamoyl phosphate + L-aspartate = N-carbamoyl-L-aspartate + phosphate + H(+) [RHEA:20013]
Step 3 of 3: dihydroorotase (EC 3.5.2.3). Genes: pyrC (EMK97_02080, A0A4P6P5G0)
  (S)-dihydroorotate + H2O = N-carbamoyl-L-aspartate + H(+) [RHEA:24296]

Sub-pathway: orotate from (S)-dihydroorotate (quinone route)
Step 1 of 1: dihydroorotate dehydrogenase (quinone) (EC 1.3.5.2). Genes: pyrD (EMK97_02505, A0A4P6P5M9)
  (S)-dihydroorotate + a quinone = orotate + a quinol [RHEA:30187]

Sub-pathway: UMP from orotate
Step 1 of 2: orotate phosphoribosyltransferase (EC 2.4.2.10). Genes: pyrE (EMK97_10815, A0A4P6P7H6)
  orotidine 5'-phosphate + diphosphate = orotate + 5-phospho-alpha-D-ribose 1-diphosphate [RHEA:10380]
Step 2 of 2: orotidine-5'-phosphate decarboxylase (EC 4.1.1.23). Genes: pyrF (EMK97_01915, A0A4P6P114)
  orotidine 5'-phosphate + H(+) = UMP + CO2 [RHEA:11596]
